MapMan bin: Vesicle trafficking > endocytic trafficking > Retromer-mediated protein recycling > regulatory factor (SNX1)
Species: Zoysia japonica ssp. nagirizaki
Database: MapMan bin assignment (PLAZA 5.0)
Identifier: 22.4.2.2
Parent bin: Vesicle trafficking > endocytic trafficking > Retromer-mediated protein recycling

Genes assigned to this bin (2):
- Zjn_sc00034.1.g06130.1.sm.mkhc
- Zjn_sc00009.1.g05620.1.am.mkhc
